Entner-Doudoroff pathway II (non-phosphorylative) in Scytosiphon promiscuus
Subsystem of 16bestgem Scytosiphon promiscuus MALE, a genome-scale metabolic model of Scytosiphon promiscuus. It holds 3 reactions and 15 genes.

reaction | equation | compartment | EC | gene rule | PMID
2PGADEHYDRAT-RXN: 2-Phospho-D-glycerate hydro-lyase | 2-phospho-D-glycerate <-> phosphoenolpyruvate + H2O | cytosol | - | (S_promiscuus_M_contig14_2866_1) or (S_promiscuus_M_contig4_12123_1) or (S_promiscuus_M_contig13_2275_1) or (S_promiscuus_M_contig30_9597_1) | -
PEPDEPHOS-RXN: ATP:pyruvate O2-phosphotransferase | H+ + phosphoenolpyruvate + ADP -> pyruvate + ATP | cytosol | - | (S_promiscuus_M_contig14_2867_1) or (S_promiscuus_M_contig42_13280_1) or (S_promiscuus_M_contig3_9101_1) or (S_promiscuus_M_contig5_14930_1) or (S_promiscuus_M_contig1_561_1) | -
GLUCONOLACT-RXN: D-Glucono-1,5-lactone lactonohydrolase | D-glucono-1,5-lactone + H2O -> H+ + D-gluconate | cytosol | - | (S_promiscuus_M_contig28_8349_1) or (S_promiscuus_M_contig45_13736_1) or (S_promiscuus_M_contig1_715_1) or (S_promiscuus_M_contig26_7700_1) or (S_promiscuus_M_contig1_712_1) or (S_promiscuus_M_contig51_15148_1) | -

Genes: S_promiscuus_M_contig14_2866_1, S_promiscuus_M_contig4_12123_1, S_promiscuus_M_contig13_2275_1, S_promiscuus_M_contig30_9597_1, S_promiscuus_M_contig28_8349_1, S_promiscuus_M_contig45_13736_1, S_promiscuus_M_contig1_715_1, S_promiscuus_M_contig26_7700_1, S_promiscuus_M_contig1_712_1, S_promiscuus_M_contig51_15148_1, S_promiscuus_M_contig14_2867_1, S_promiscuus_M_contig42_13280_1, S_promiscuus_M_contig3_9101_1, S_promiscuus_M_contig5_14930_1, S_promiscuus_M_contig1_561_1